A KEGG organism pathway
Organism: Polyodon spathula (Mississippi paddlefish) (Eukaryotes > Animals > Fishes > other Actinopterygii)
The steps and any description are KEGG's general ones. This genome's genes are matched to them by orthology.

Interactions and regulation (reference wiring, genes placed by orthology):
* Key: -> activation, -| inhibition, => induced expression, =| repressed expression, --- binding, -+- dissociation, ..> indirect effect, -/- lost interaction, ... state change.
* 121304587 [CRB3]/121312451 [CRB3] --- pard6a group (pard6a, 121298171 [PARD6], 121313338 [PARD6], 121314831 [PARD6], 121319220 [PARD6], 121326224 [PARD6]); 121324418 [MPP5]/121329892 [MPP5]
* pard6a group --- 121324418 [MPP5]/121329892 [MPP5]; prkcz group (prkcz, 121323120 [PRKCI], 121326834 [PRKCI], 121328449 [PRKCZ])
* prkcz group --- amotl1 group (amotl1, amotl2a, 121295393 [AMOT], 121318688 [AMOT])
* prkcz group -> 121311053 [PARD3]/121314090 [PARD3]; llgl1 group (llgl1, 121295418 [LLGL], 121296397 [LLGL], 121300572 [LLGL]) (phosphorylation)
* amotl1 group -| arhgap17a/121331151 [ARHGAP17]
* arhgap17a/121331151 [ARHGAP17] -| cdc42 group (cdc42, 121296521 [CDC42], 121325747 [CDC42], 121328533 [CDC42]); 121301266 [RAC1]/121330795 [RAC1]
* 121311053 [PARD3]/121314090 [PARD3] -| 121320410 [TIAM1]/121327843 [TIAM1]
* 121320410 [TIAM1]/121327843 [TIAM1] -> 121301266 [RAC1]/121330795 [RAC1]
* llgl1 group --- dlg1b/121327141 [DLG1]; scrib/121313459 [SCRIB]
* 121324418 [MPP5]/121329892 [MPP5] --- 121322119 [MPP4]; patj; 121295836 [MPDZ]
* patj --- amotl1 group
* 121295836 [MPDZ] --- amotl1 group
* cdc42 group -> pard6a group
* ppp2cb group (ppp2cb, 121297320 [PPP2C], 121316582 [PPP2C], 121324408 [PPP2C], 121298657 [PPP2R1], 121303981 [PPP2R1], 121304409 [PPP2R1], 121309384 [PPP2R1], 121297401 [PPP2R2], 121302309 [PPP2R2], 121302985 [PPP2R2], 121302986 [PPP2R2], 121321736 [PPP2R2], 121324762 [PPP2R2], 121325056 [PPP2R2], 121325782 [PPP2R2], 121330172 [PPP2R2]) -| prkcz group (dephosphorylation)
* nf2b/121307767 [NF2] -| amotl1 group
* cldn5a group (cldn5a, cldn15a, cldn7a, cldn23l, cldn12, 121295499 [CLDN], 121296908 [CLDN], 121299606 [CLDN], 121300110 [CLDN], 121305039 [CLDN], 121305042 [CLDN], 121305096 [CLDN], 121305097 [CLDN], 121305106 [CLDN], 121305226 [CLDN], 121305234 [CLDN], 121305698 [CLDN], 121306832 [CLDN], 121306833 [CLDN], 121308284 [CLDN], 121308587 [CLDN], 121308590 [CLDN], 121308591 [CLDN], 121308592 [CLDN], 121308593 [CLDN], 121308594 [CLDN], 121312251 [CLDN], 121312252 [CLDN], 121312254 [CLDN], 121312255 [CLDN], 121314796 [CLDN], 121315381 [CLDN], 121315972 [CLDN], 121317646 [CLDN], 121317868 [CLDN], 121318747 [CLDN], 121320372 [CLDN], 121321070 [CLDN], 121321139 [CLDN], 121321277 [CLDN], 121321281 [CLDN], 121321330 [CLDN], 121322600 [CLDN], 121322605 [CLDN], 121322655 [CLDN], 121322708 [CLDN], 121322723 [CLDN], 121323700 [CLDN], 121326440 [CLDN], 121326612 [CLDN], 121326630 [CLDN], 121327137 [CLDN], 121327142 [CLDN], 121327393 [CLDN], 121327616 [CLDN], 121327698 [CLDN], 121327726 [CLDN], 121327787 [CLDN], 121327993 [CLDN], 121327994 [CLDN], 121328059 [CLDN], 121328154 [CLDN], 121328381 [CLDN], 121328902 [CLDN], 121329060 [CLDN], 121329083 [CLDN], 121329366 [CLDN]) --- cldn5a group
* cldn5a group --- 121301353 [TJP3]/121301464 [TJP3]; 121311053 [PARD3]/121314090 [PARD3]; 121294726 [TJP1]/121299175 [TJP1]
* 121301353 [TJP3]/121301464 [TJP3] --- patj
* 121294726 [TJP1]/121299175 [TJP1] --- tjap1/121315685 [TJP4]
* tjap1/121315685 [TJP4] --- the complex of dlg3/121318846 [DLG3] + 121321263 [DLG2]
* 121294726 [TJP1]/121299175 [TJP1] --- cgna; 121294737 [CGNL1]/121298967 [CGNL1]
* cgna -> gata4
* cgna -| 121307011 [ARHGEF2]
* 121307011 [ARHGEF2] -> 121298068 [RHOA] group (121298068 [RHOA], 121300002 [RHOA], 121305409 [RHOA], 121328543 [RHOA], 121328614 [RHOA])
* 121298068 [RHOA] group -> gata4
* gata4 => cldn5a group
* 121294737 [CGNL1]/121298967 [CGNL1] -| 121307011 [ARHGEF2]
* 121300581 [OCLN] group (121300581 [OCLN], 121301410 [OCLN], 121306535 [OCLN], 121312716 [OCLN]) --- 121300581 [OCLN] group
* 121300581 [OCLN] group --- 121311053 [PARD3]/121314090 [PARD3]; 121294726 [TJP1]/121299175 [TJP1]
* jam2a group (jam2a, jam3a, 121309403 [F11R], 121328049 [JAM2]) --- jam2a group
* jam2a group --- 121311053 [PARD3]/121314090 [PARD3]; 121294726 [TJP1]/121299175 [TJP1]
* 121316276 [BVES]/121317402 [BVES] --- 121316276 [BVES]/121317402 [BVES]
* 121316276 [BVES]/121317402 [BVES] --- 121294726 [TJP1]/121299175 [TJP1]
* 121294702 [NEDD4] group (121294702 [NEDD4], 121299165 [NEDD4], 121304555 [NEDD4L], 121318113 [NEDD4L]) ubiquitinates dlg3/121318846 [DLG3]
* marveld3 group (marveld3, 121313098 [MARVELD3], si:ch211-191a24.4, 121325320 [MARVELD3]) --- marveld3 group
* marveld3 group -| 121300913 [MAP3K1]/121316750 [MAP3K1]
* 121300913 [MAP3K1]/121316750 [MAP3K1] -> mapk9 group (mapk9, 121301569 [JNK], 121316125 [JNK], 121321798 [JNK], 121324174 [JNK], 121325682 [JNK]) (phosphorylation)
* mapk9 group -> 121303585 [JUN] group (121303585 [JUN], 121314498 [JUN], 121327132 [JUN], 121330935 [JUN]) (phosphorylation)
* 121318222 [CFTR]/121319888 [CFTR] --- 121294726 [TJP1]/121299175 [TJP1]; 121295671 [SLC9A3R1]/121296224 [SLC9A3R1]
* 121295671 [SLC9A3R1]/121296224 [SLC9A3R1] --- 121315885 [EZR] group (121315885 [EZR], 121317004 [EZR], 121320460 [RDX], 121327948 [RDX], 121295439 [MSN], 121318925 [MSN])
* 121315885 [EZR] group --- 121294181 [ACTB_G1] group (121294181 [ACTB_G1], 121295310 [ACTB_G1], 121296069 [ACTB_G1], 121300962 [ACTB_G1])
* 121297193 [HSPA4]/121324400 [HSPA4] -| 121294726 [TJP1]/121299175 [TJP1]
* the complex of cdk4 + sympk/121303732 [SYMPK]/121303749 [SYMPK] --- cdk4
* the complex of cdk4 + sympk/121303732 [SYMPK]/121303749 [SYMPK] -> ccndx/121295125 [CCND1]/121329999 [CCND1]
* the complex of cdk4 + sympk/121303732 [SYMPK]/121303749 [SYMPK] => 121302355 [PCNA]/121303097 [PCNA]
* the complex of cdk4 + sympk/121303732 [SYMPK]/121303749 [SYMPK] =| 121301839 [ERBB2]/121324586 [ERBB2]; 121320993 [RUNX1]/121327982 [RUNX1]
* Calcium cation -> map3k5/121308330 [MAP3K5]/121316398 [MAP3K5]
* map3k5/121308330 [MAP3K5]/121316398 [MAP3K5] -> map2k7
* map2k7 -> mapk9 group
* mapk9 group -> 121297902 [SRC]/121319190 [SRC]
* 121297902 [SRC]/121319190 [SRC] -> 121294726 [TJP1]/121299175 [TJP1]; 121300581 [OCLN] group (phosphorylation)
* 121316343 [PRKCE]/121316681 [PRKCE] -> 121315885 [EZR] group (phosphorylation)
* 121294726 [TJP1]/121299175 [TJP1] --- 121294676 [CTTN] group (121294676 [CTTN], 121317963 [CTTN], 121320128 [CTTN], 121329867 [CTTN]); 121303743 [VASP]/121304860 [VASP]
* cgna --- arhgef18b/121300519 [ARHGEF18]
* arhgef18b/121300519 [ARHGEF18] -> 121298068 [RHOA] group
* arhgef18b/121300519 [ARHGEF18] --- patj
* 121298068 [RHOA] group -> rock1 group (rock1, rock2a, 121313516 [ROCK1], 121315517 [ROCK2])
* rock1 group -> 121296803 [MYL2]/121300097 [MYL2]
* 121294676 [CTTN] group --- arpc1b group (arpc1b, 121310052 [ACTR2], 121310053 [ACTR2], 121316120 [ACTR2], 121317244 [ACTR2], 121310187 [ACTR3], 121314056 [ACTR3], 121322367 [ACTR3], 121322931 [ACTR3], 121303547 [ARPC5], 121303631 [ARPC5], 121327263 [ARPC5], 121331020 [ARPC5], 121297196 [ARPC3], 121300050 [ARPC3], 121296009 [ARPC1A_B], 121301041 [ARPC1A_B], 121301216 [ARPC1A_B], 121331286 [ARPC1A_B], 121321930 [ARPC2], 121322817 [ARPC2]); 121294181 [ACTB_G1] group; wasb group (wasb, 121294797 [WHAMM], 121299372 [WHAMM], 121305492 [WAS], 121328447 [WAS])
* ppp2cb group -| 121300581 [OCLN] group (dephosphorylation)
* the complex of arpc1b group + 121294181 [ACTB_G1] group + wasb group --- arpc1b group
* 121311053 [PARD3]/121314090 [PARD3] -> patj
* rab13 -| 121310175 [PKA]/121326749 [PKA]/121331016 [PKA]
* 121310175 [PKA]/121326749 [PKA]/121331016 [PKA] -> 121303743 [VASP]/121304860 [VASP] (phosphorylation)
* igsf5b --- igsf5b
* igsf5b --- 121298347 [AIP3]/121329342 [AIP3]
* 121298347 [AIP3]/121329342 [AIP3] --- 121296863 [SYNPO]/121324509 [SYNPO]; actn4 group (actn4, actn1, 121303784 [ACTN1_4], 121329555 [ACTN1_4])
* actn4 group --- micall2b/121330479 [MICALL2]
* micall2b/121330479 [MICALL2] --- rab8a group (rab8a, 121301190 [RAB8A], 121294530 [RAB8B], 121299133 [RAB8B]); rab13
* prkcz group -| 121308929 [EPB41L4B]/121314698 [EPB41L4B] (phosphorylation)
* prkcz group --- pard6a group
* prkcz group -> 121300738 [STK11]/121301678 [STK11] (phosphorylation)
* 121308929 [EPB41L4B]/121314698 [EPB41L4B] -> arhgef18b/121300519 [ARHGEF18]
* 121300738 [STK11]/121301678 [STK11] -> 121299544 [PRKAA] group (121299544 [PRKAA], 121318564 [PRKAA], 121326929 [PRKAA], 121331275 [PRKAA], 121297106 [PRKAB], 121299815 [PRKAB], 121327017 [PRKAB], 121330680 [PRKAB], 121308970 [PRKAG], 121310040 [PRKAG], 121314051 [PRKAG], 121321492 [PRKAG]) (phosphorylation)
* 121300738 [STK11]/121301678 [STK11] -> arhgef18b/121300519 [ARHGEF18]
* 121299544 [PRKAA] group -> 121296803 [MYL2]/121300097 [MYL2] (phosphorylation, indirect effect)
* 121296803 [MYL2]/121300097 [MYL2] -> 121295381 [MYH9s] group (121295381 [MYH9s], 121296124 [MYH9s], 121300769 [MYH9s], 121302084 [MYH9s], 121307259 [MYH9s], 121309314 [MYH9s], 121331024 [MYH9s], zgc:153867, 121298024 [MYL9], 121319375 [MYL9], 121313161 [MYL12], 121314491 [MYL12])
* 121294181 [ACTB_G1] group --- 121296863 [SYNPO]/121324509 [SYNPO]; actn4 group
* 121300573 [MARVELD2] group (121300573 [MARVELD2], 121301177 [MARVELD2], 121306518 [MARVELD2], 121312725 [MARVELD2]) --- 121300573 [MARVELD2] group
* 121300573 [MARVELD2] group --- 121294726 [TJP1]/121299175 [TJP1]; 121299609 [TUBA] group (121299609 [TUBA], 121299642 [TUBA], 121304966 [TUBA], 121304974 [TUBA], 121304982 [TUBA], 121307119 [TUBA], 121307131 [TUBA], 121307163 [TUBA], 121309064 [TUBA], 121318517 [TUBA], 121322033 [TUBA], 121322960 [TUBA], 121323046 [TUBA], 121323274 [TUBA], 121323275 [TUBA], 121323276 [TUBA], 121323277 [TUBA], 121323410 [TUBA], 121329237 [TUBA])
* 121299609 [TUBA] group -> cdc42 group
* cdc42 group -> wasb group
* wasb group --- arpc1b group; 121294181 [ACTB_G1] group
* arpc1b group --- 121294181 [ACTB_G1] group
* 121294726 [TJP1]/121299175 [TJP1] --- 121299609 [TUBA] group
* 121309403 [F11R] --- 121309403 [F11R]
* 121309403 [F11R] --- afdna/121315898 [AF6]
* afdna/121315898 [AF6] --- 121294726 [TJP1] group (121294726 [TJP1], 121299175 [TJP1], 121303167 [TJP2], 121314858 [TJP2]); 121299977 [RAP1A]/121300003 [RAP1A]
* 121299977 [RAP1A]/121300003 [RAP1A] -> 121311140 [ITGB1]/121314092 [ITGB1] (indirect effect)
* 121294726 [TJP1] group --- rapgef2b/121326444 [RAPGEF2]
* rapgef2b/121326444 [RAPGEF2] -> rap2c/121307619 [RAP2C]
* rap2c/121307619 [RAP2C] -| 121298068 [RHOA] group
* 121309403 [F11R] --- 121296772 [RAPGEF6]/121324193 [RAPGEF6]; 121294726 [TJP1] group
* 121296772 [RAPGEF6]/121324193 [RAPGEF6] -> 121299977 [RAP1A]/121300003 [RAP1A]

Genes:
* 121294181: actin, cytoplasmic 2 [K05692]
* 121294530: Ras-related protein Rab-8B [K07902]
* 121294676: cortactin [K06106]
* 121294702: E3 ubiquitin-protein ligase NEDD4-like isoform X1 [K10591; EC 2.3.2.26]
* 121294726: tight junction protein 1 [K05701]
* 121294737: cingulin-like protein 1 [K21110]
* 121294797: WASP homolog-associated protein with actin, membranes and microtubules [K20479]
* 121295125: G1/S-specific cyclin-D1 [K04503]
* 121295310: actin, cytoplasmic type 5 [K05692]
* dlg3 (121295374): disks large homolog 3 isoform X1 [K21098]
* 121295381: myosin heavy chain 9/10/11/14 [K10352]
* 121295393: angiomotin [K16819]
* 121295418: lethal(2) giant larvae protein [K06094]
* 121295439: moesin [K05763]
* 121295499: claudin [K06087]
* 121295671: Na(+)\/H(+) exchange regulatory cofactor NHE-RF1-like [K13365]
* 121295836: multiple PDZ domain protein [K06095]
* 121296009: actin related protein 2/3 complex, subunit 1A/1B [K05757]
* 121296069: actin, cytoplasmic type 5 [K05692]
* 121296124: myosin heavy chain 9/10/11/14 [K10352]
* pard6a (121296188): partitioning defective 6 homolog alpha [K06093]
* 121296224: Na(+)\/H(+) exchange regulatory cofactor NHE-RF1-like isoform X1 [K13365]
* 121296397: lethal(2) giant larvae protein [K06094]
* marveld3 (121296486): MARVEL domain-containing protein 3 isoform X1 [K21099]
* 121296521: cell division control protein 42 homolog [K04393]
* 121296772: Rap guanine nucleotide exchange factor 6 [K08020]
* 121296803: myosin regulatory light chain 2 [K10351]
* 121296863: synaptopodin [K21112]
* 121296908: claudin [K06087]
* mapk9 (121296957): mitogen-activated protein kinase 9 isoform X1 [K04440; EC 2.7.11.24]
* 121297106: 5'-AMP-activated protein kinase, regulatory beta subunit [K07199]
* 121297193: heat shock 70kDa protein 4 [K09489]
* 121297196: actin related protein 2/3 complex, subunit 3 [K05756]
* cldn5a (121297229): claudin 5a [K06087]
* 121297320: serine/threonine-protein phosphatase 2A catalytic subunit alpha isoform [K04382; EC 3.1.3.16]
* 121297401: serine/threonine-protein phosphatase 2A 55 kDa regulatory subunit B beta isoform-like isoform X1 [K04354]
* 121297902: proto-oncogene tyrosine-protein kinase Src-like isoform X1 [K05704; EC 2.7.10.2]
* 121298024: myosin regulatory light chain 9 [K12755]
* 121298068: Ras homolog gene family, member A [K04513]
* 121298171: partitioning defective 6 homolog beta-like [K06093]
* 121298208: voltage-dependent calcium channel L type alpha-1D [K04851]
* 121298347: atrophin-1 interacting protein 3 (BAI1-associated protein 1) [K05631]
* 121298657: serine/threonine-protein phosphatase 2A 65 kDa regulatory subunit A alpha isoform [K03456]
* 121298967: cingulin-like protein 1 [K21110]
* 121299133: Ras-related protein Rab-8B [K07902]
* 121299165: E3 ubiquitin-protein ligase NEDD4-like isoform X1 [K10591; EC 2.3.2.26]
* 121299175: tight junction protein 1 [K05701]
* 121299372: WASP homolog-associated protein with actin, membranes and microtubules [K20479]
* 121299544: 5'-AMP-activated protein kinase catalytic subunit alpha-1-like [K07198; EC 2.7.11.31]
* 121299606: claudin [K06087]
* 121299609: tubulin alpha-8 chain-like isoform X1 [K07374]
* 121299642: tubulin alpha-8 chain-like isoform X1 [K07374]
* 121299815: 5'-AMP-activated protein kinase, regulatory beta subunit [K07199]
* 121299977: Ras-related protein Rap-1A [K04353]
* 121300002: Ras homolog gene family, member A [K04513]
* 121300003: Ras-related protein Rap-1A [K04353]
* 121300050: actin related protein 2/3 complex, subunit 3 [K05756]
* 121300097: myosin regulatory light chain 2 [K10351]
* 121300110: claudin [K06087]
* 121300519: A-kinase anchor protein 18 [K21066]
* 121300572: lethal(2) giant larvae protein [K06094]
* 121300573: MARVEL domain-containing protein 2 [K17291]
* 121300581: occludin-like [K06088]
* 121300738: serine/threonine-protein kinase STK11 isoform X1 [K07298; EC 2.7.11.1]
* 121300769: myosin heavy chain 9/10/11/14 [K10352]
* micall2b (121300779): protein-methionine sulfoxide oxidase mical2b isoform X1 [K21068]
* 121300913: mitogen-activated protein kinase kinase kinase 1-like isoform X1 [K04416; EC 2.7.11.25]
* arhgap17a (121300914): rho GTPase-activating protein 17a isoform X1 [K20638]
* 121300962: actin, cytoplasmic 2 [K05692]
* 121301041: actin related protein 2/3 complex, subunit 1A/1B [K05757]
* ppp2cb (121301154): serine/threonine-protein phosphatase 2A catalytic subunit beta isoform [K04382; EC 3.1.3.16]
* 121301177: MARVEL domain-containing protein 2 [K17291]
* 121301190: ras-related protein Rab-8A-like [K07901]
* 121301216: actin related protein 2/3 complex, subunit 1A/1B [K05757]
* 121301266: Ras-related C3 botulinum toxin substrate 1 [K04392]
* 121301353: tight junction protein 3 [K06097]
* 121301410: occludin-like [K06088]
* arhgef18b (121301441): rho guanine nucleotide exchange factor 18 isoform X1 [K21066]
* 121301464: tight junction protein 3 [K06097]
* 121301569: mitogen-activated protein kinase 10 isoform X1 [K04440; EC 2.7.11.24]
* rab8a (121301668): ras-related protein Rab-8A [K07901]
* 121301678: serine/threonine-protein kinase STK11-like [K07298; EC 2.7.11.1]
* 121301839: receptor tyrosine-protein kinase erbB-2-like isoform X1 [K05083; EC 2.7.10.1]
* 121302084: myosin heavy chain 9/10/11/14 [K10352]
* 121302309: serine/threonine-protein phosphatase 2A 55 kDa regulatory subunit B alpha isoform-like isoform X1 [K04354]
* 121302355: proliferating cell nuclear antigen [K04802]
* igsf5b (121302678): immunoglobulin superfamily member 5 isoform X1 [K06786]
* amotl1 (121302895): angiomotin-like protein 1 isoform X1 [K06104]
* 121302985: serine/threonine-protein phosphatase 2A 55 kDa regulatory subunit B alpha isoform isoform X1 [K04354]
* 121302986: serine/threonine-protein phosphatase 2A 55 kDa regulatory subunit B alpha isoform isoform X1 [K04354]
* 121303097: proliferating cell nuclear antigen [K04802]
* 121303167: tight junction protein 2 [K06098]
* 121303547: actin related protein 2/3 complex, subunit 5 [K05754]
* 121303585: transcription factor AP-1-like [K04448]
* 121303631: actin related protein 2/3 complex, subunit 5 [K05754]
* 121303732: LOW QUALITY PROTEIN: symplekin-like [K06100]
* 121303743: vasodilator-stimulated phosphoprotein [K06274]
* 121303749: symplekin-like [K06100]
* 121303784: actinin alpha 1/4 [K05699]
* 121303981: serine/threonine-protein phosphatase 2A 65 kDa regulatory subunit A beta isoform [K03456]
* 121304409: serine/threonine-protein phosphatase 2A 65 kDa regulatory subunit A alpha isoform-like [K03456]
* 121304555: E3 ubiquitin-protein ligase NEDD4-like isoform X1 [K13305; EC 2.3.2.26]
* 121304587: crumbs 3 [K06090]
* actn4 (121304825): alpha-actinin-4 [K05699]
* 121304860: vasodilator-stimulated phosphoprotein [K06274]
* 121304966: tubulin alpha-8 chain-like [K07374]
* 121304974: tubulin alpha-8 chain-like [K07374]
* 121304982: tubulin alpha-8 chain-like [K07374]
* 121305039: claudin [K06087]
* 121305042: claudin [K06087]
* nf2b (121305043): neurofibromin 2b (merlin) isoform X1 [K16684]
* 121305096: claudin [K06087]
* 121305097: claudin [K06087]
* 121305106: claudin [K06087]
* 121305226: claudin [K06087]
* 121305234: claudin [K06087]
* 121305409: Ras homolog gene family, member A [K04513]
* 121305492: wiskott-Aldrich syndrome protein homolog [K05747]
* cldn15a (121305587): claudin-15a isoform X1 [K06087]
* 121305698: claudin [K06087]
* ccndx (121305898): cyclin Dx [K04503]
* 121306518: MARVEL domain-containing protein 2 [K17291]
* 121306535: occludin-like [K06088]
* cldn7a (121306580): claudin-7-A [K06087]
* 121306832: claudin [K06087]
* 121306833: claudin [K06087]
* rab13 (121306901): ras-related protein Rab-13 [K06109]
* 121307011: Rho guanine nucleotide exchange factor 2 [K12791]
* 121307119: tubulin alpha-1C chain-like [K07374]
* 121307131: tubulin alpha chain-like [K07374]
* 121307163: tubulin alpha chain [K07374]
* 121307259: myosin heavy chain 9/10/11/14 [K10352]
* 121307619: Ras-related protein Rap-2C [K07839]
* 121307767: merlin [K16684]
* sympk (121308033): symplekin [K06100]
* 121308284: claudin [K06087]
* cldn23l (121308286): claudin-23 [K06087]
* 121308330: mitogen-activated protein kinase kinase kinase 5-like [K04426; EC 2.7.11.25]
* 121308587: claudin [K06087]
* 121308590: claudin [K06087]
* 121308591: claudin [K06087]
* 121308592: claudin [K06087]
* 121308593: claudin [K06087]
* 121308594: claudin [K06087]
* 121308929: band 4.1-like protein 4B [K21111]
* 121308970: 5'-AMP-activated protein kinase, regulatory gamma subunit [K07200]
* cdk4 (121308988): cyclin-dependent kinase 4 [K02089; EC 2.7.11.22]
* zgc:153867 (121309049): myosin light polypeptide 6 isoform X1 [K12751]
* 121309064: tubulin alpha-1C chain-like [K07374]
* map2k7 (121309118): dual specificity mitogen-activated protein kinase kinase 7 isoform X1 [K04431; EC 2.7.12.2]
* 121309314: myosin heavy chain 9/10/11/14 [K10352]
* 121309384: serine/threonine-protein phosphatase 2A 65 kDa regulatory subunit A alpha isoform-like [K03456]
* 121309403: junctional adhesion molecule 1 [K06089]
* jam3a (121309483): junctional adhesion molecule 3B isoform X1 [K06785]
* cgna (121309911): cingulin [K06102]
* 121310040: 5'-AMP-activated protein kinase, regulatory gamma subunit [K07200]
* 121310052: actin-related protein 2 [K17260]
* 121310053: actin-related protein 2 [K17260]
* 121310175: cAMP-dependent protein kinase catalytic subunit alpha isoform X1 [K04345; EC 2.7.11.11]
* 121310187: actin-related protein 3 [K18584]
* 121311053: partitioning defective 3 homolog isoform X1 [K04237]
* 121311140: integrin beta 1 [K05719]
* 121312251: claudin [K06087]
* 121312252: claudin [K06087]
* 121312254: claudin [K06087]
* 121312255: claudin [K06087]
* 121312451: crumbs 3 [K06090]
* 121312716: occludin-like [K06088]
* 121312725: MARVEL domain-containing protein 2 [K17291]
* 121313098: MARVEL domain-containing protein 3-like isoform X1 [K21099]
* 121313161: myosin regulatory light chain 12 [K12757]
* cldn12 (121313193): claudin-12 [K06087]
* 121313338: partitioning defective 6 homolog gamma-like isoform X1 [K06093]
* 121313459: protein scribble [K16175]
* 121313516: rho-associated protein kinase 1-like [K04514; EC 2.7.11.39]
* 121314051: 5'-AMP-activated protein kinase, regulatory gamma subunit [K07200]
* 121314056: actin-related protein 3 [K18584]
* 121314090: partitioning defective 3 homolog isoform X1 [K04237]
* 121314092: integrin beta 1 [K05719]
* scrib (121314403): protein scribble homolog isoform X1 [K16175]
* rock1 (121314453): rho-associated protein kinase 1 [K04514; EC 2.7.11.39]
* 121314491: myosin regulatory light chain 12 [K12757]
* 121314498: transcription factor AP-1-like [K04448]
* si:ch211-191a24.4 (121314576): MARVEL domain-containing protein 3 [K21099]
* 121314698: band 4.1-like protein 4B isoform X1 [K21111]
* 121314796: claudin [K06087]
* 121314831: partitioning defective 6 homolog gamma-like [K06093]
* 121314858: tight junction protein 2 [K06098]
* 121315381: claudin [K06087]
* 121315517: rho-associated protein kinase 2-like isoform X1 [K17388; EC 2.7.11.39]
* 121315685: tight junction protein 4 [K06105]
* 121315885: ezrin [K08007]
* 121315898: afadin [K05702]
* 121315972: claudin [K06087]
* gata4 (121315994): transcription factor GATA-4 isoform X1 [K09183]
* 121316120: actin-related protein 2 [K17260]
* 121316125: mitogen-activated protein kinase 10-like isoform X1 [K04440; EC 2.7.11.24]
* 121316276: blood vessel epicardial substance [K21108]
* 121316343: protein kinase C epsilon type-like [K18050; EC 2.7.11.13]
* 121316398: mitogen-activated protein kinase kinase kinase 5-like [K04426; EC 2.7.11.25]
* 121316582: serine/threonine-protein phosphatase 2A catalytic subunit beta isoform [K04382; EC 3.1.3.16]
* 121316681: protein kinase C epsilon type isoform X1 [K18050; EC 2.7.11.13]
* 121316750: mitogen-activated protein kinase kinase kinase 1-like isoform X1 [K04416; EC 2.7.11.25]
* tjap1 (121316763): tight junction-associated protein 1 isoform X1 [K06105]
* map3k5 (121316932): mitogen-activated protein kinase kinase kinase 5 [K04426; EC 2.7.11.25]
* 121317004: ezrin [K08007]
* afdna (121317024): afadin isoform X1 [K05702]
* 121317244: actin-related protein 2 [K17260]
* 121317402: blood vessel epicardial substance [K21108]
* rock2a (121317519): rho-associated protein kinase 2 isoform X1 [K17388; EC 2.7.11.39]
* 121317646: claudin [K06087]
* 121317868: claudin [K06087]
* 121317963: cortactin [K06106]
* 121318113: E3 ubiquitin-protein ligase NEDD4-like [K13305; EC 2.3.2.26]
* 121318222: cystic fibrosis transmembrane conductance regulator-like isoform X1 [K05031; EC 5.6.1.6]
* 121318517: tubulin alpha-8 chain-like [K07374]
* 121318564: 5'-AMP-activated protein kinase catalytic subunit alpha-1-like [K07198; EC 2.7.11.31]
* 121318688: angiomotin [K16819]
* 121318747: claudin [K06087]
* 121318846: disks large homolog 3-like isoform X1 [K21098]
* rap2c (121318886): ras-related protein Rap-2c [K07839]
* 121318925: moesin [K05763]
* 121319190: proto-oncogene tyrosine-protein kinase Src-like [K05704; EC 2.7.10.2]
* 121319220: partitioning defective 6 homolog beta-like [K06093]
* 121319375: myosin regulatory light chain 9 [K12755]
* 121319888: cystic fibrosis transmembrane conductance regulator-like [K05031; EC 5.6.1.6]
* 121320128: cortactin [K06106]
* 121320372: claudin [K06087]
* 121320410: T-lymphoma invasion and metastasis-inducing protein 1-like isoform X1 [K05731]
* 121320460: radixin [K05762]
* jam2a (121320519): junctional adhesion molecule 2A isoform X1 [K06735]
* 121320993: runt-related transcription factor 1-like isoform X1 [K08367]
* 121321070: claudin [K06087]
* 121321139: claudin [K06087]
* 121321263: disks large homolog 2-like [K12075]
* 121321277: claudin [K06087]
* 121321281: claudin [K06087]
* 121321330: claudin [K06087]
* 121321492: 5'-AMP-activated protein kinase, regulatory gamma subunit [K07200]
* 121321736: serine/threonine-protein phosphatase 2A 55 kDa regulatory subunit B delta isoform isoform X1 [K04354]
* 121321798: mitogen-activated protein kinase 8-like isoform X1 [K04440; EC 2.7.11.24]
* 121321930: actin related protein 2/3 complex, subunit 2 [K05758]
* 121322033: tubulin alpha chain-like [K07374]
* 121322119: MAGUK p55 subfamily member 4-like [K21109]
* 121322367: actin-related protein 3 [K18584]
* 121322600: claudin [K06087]
* 121322605: claudin [K06087]
* 121322655: claudin [K06087]
* 121322708: claudin [K06087]
* 121322723: claudin [K06087]
* 121322817: actin related protein 2/3 complex, subunit 2 [K05758]
* rapgef2b (121322860): rap guanine nucleotide exchange factor 2 isoform X1 [K08018]
* dlg1b (121322890): discs large homolog 1-like protein isoform X1 [K12076]
* 121322931: actin-related protein 3 [K18584]
* 121322960: tubulin alpha chain-like [K07374]
* 121323046: tubulin alpha chain [K07374]
* amotl2a (121323093): angiomotin-like 2a [K06104]
* 121323120: protein kinase C iota type isoform X1 [K06069; EC 2.7.11.13]
* 121323274: tubulin alpha-1A chain-like [K07374]
* 121323275: tubulin alpha-1A chain-like [K07374]
* 121323276: tubulin alpha chain-like [K07374]
* 121323277: tubulin alpha chain-like [K07374]
* 121323410: tubulin alpha-1A chain-like [K07374]
* 121323700: claudin [K06087]
* 121324174: mitogen-activated protein kinase 9-like isoform X1 [K04440; EC 2.7.11.24]
* 121324193: Rap guanine nucleotide exchange factor 6 [K08020]
* 121324400: heat shock 70kDa protein 4 [K09489]
* 121324408: serine/threonine-protein phosphatase 2A catalytic subunit alpha isoform isoform X1 [K04382; EC 3.1.3.16]
* 121324418: MAGUK p55 subfamily member 5-like isoform X1 [K06091]
* 121324509: synaptopodin [K21112]
* actn1 (121324531): alpha-actinin-1 [K05699]
* 121324586: receptor tyrosine-protein kinase erbB-2-like [K05083; EC 2.7.10.1]
* 121324762: serine/threonine-protein phosphatase 2A 55 kDa regulatory subunit B beta isoform isoform X1 [K04354]
* 121325056: serine/threonine-protein phosphatase 2A 55 kDa regulatory subunit B beta isoform isoform X1 [K04354]
* 121325320: LOW QUALITY PROTEIN: MARVEL domain-containing protein 3-like [K21099]
* 121325682: mitogen-activated protein kinase 8 isoform X1 [K04440; EC 2.7.11.24]
* 121325747: cell division control protein 42 homolog [K04393]
* 121325782: serine/threonine-protein phosphatase 2A 55 kDa regulatory subunit B delta isoform-like [K04354]
* 121326224: partitioning defective 6 homolog alpha-like [K06093]
* 121326440: claudin [K06087]
* 121326444: Rap guanine nucleotide exchange factor 2 [K08018]
* 121326612: claudin [K06087]
* 121326630: claudin [K06087]
* 121326749: cAMP-dependent protein kinase catalytic subunit beta isoform X1 [K04345; EC 2.7.11.11]
* 121326834: protein kinase C iota type-like isoform X1 [K06069; EC 2.7.11.13]
* 121326929: 5'-AMP-activated protein kinase catalytic subunit alpha-2 isoform X1 [K07198; EC 2.7.11.31]
* 121327017: 5'-AMP-activated protein kinase, regulatory beta subunit [K07199]
* 121327132: transcription factor AP-1-like [K04448]
* 121327137: claudin [K06087]
* 121327141: disks large homolog 1-like isoform X1 [K12076]
* 121327142: claudin [K06087]
* 121327263: actin related protein 2/3 complex, subunit 5 [K05754]
* 121327393: claudin [K06087]
* 121327616: claudin [K06087]
* 121327698: claudin [K06087]
* 121327726: claudin [K06087]
* 121327787: claudin [K06087]
* 121327843: T-lymphoma invasion and metastasis-inducing protein 1-like isoform X1 [K05731]
* 121327948: radixin [K05762]
* 121327982: runt-related transcription factor 1-like isoform X1 [K08367]
* 121327993: claudin [K06087]
* 121327994: claudin [K06087]
* 121328049: junctional adhesion molecule 2 [K06735]
* 121328059: claudin [K06087]
* 121328154: claudin [K06087]
* 121328381: claudin [K06087]
* 121328447: wiskott-Aldrich syndrome protein-like isoform X1 [K05747]
* 121328449: protein kinase C zeta type-like [K18952; EC 2.7.11.13]
* 121328533: cell division control protein 42 homolog isoform X1 [K04393]
* 121328543: Ras homolog gene family, member A [K04513]
* 121328614: Ras homolog gene family, member A [K04513]
* cdc42 (121328616): cell division control protein 42 homolog isoform X1 [K04393]
* prkcz (121328637): protein kinase C zeta type isoform X1 [K18952; EC 2.7.11.13]
* 121328825: voltage-dependent calcium channel L type alpha-1D [K04851]
* 121328902: claudin [K06087]
* wasb (121328987): WASP actin nucleation promoting factor b [K05747]
* 121329060: claudin [K06087]
* 121329083: claudin [K06087]
* 121329237: tubulin alpha chain, testis-specific [K07374]
* 121329342: atrophin-1 interacting protein 3 (BAI1-associated protein 1) [K05631]
* 121329366: claudin [K06087]
* 121329555: actinin alpha 1/4 [K05699]
* 121329867: cortactin [K06106]
* 121329892: MAGUK p55 subfamily member 5-like isoform X1 [K06091]
* 121329999: G1/S-specific cyclin-D1 [K04503]
* 121330172: serine/threonine-protein phosphatase 2A 55 kDa regulatory subunit B beta isoform-like isoform X1 [K04354]
* 121330479: MICAL-like protein 2 [K21068]
* 121330680: 5'-AMP-activated protein kinase, regulatory beta subunit [K07199]
* 121330795: Ras-related C3 botulinum toxin substrate 1 [K04392]
* arpc1b (121330847): actin-related protein 2/3 complex subunit 1B [K05757]
* 121330935: transcription factor AP-1-like [K04448]
* patj (121330978): inaD-like protein [K06092]
* llgl1 (121330995): lethal(2) giant larvae protein homolog 1 isoform X1 [K06094]
* 121331016: cAMP-dependent protein kinase catalytic subunit beta-like isoform X1 [K04345; EC 2.7.11.11]
* 121331020: actin related protein 2/3 complex, subunit 5 [K05754]
* 121331024: myosin heavy chain 9/10/11/14 [K10352]
* 121331151: Rho GTPase-activating protein 17 [K20638]
* 121331275: 5'-AMP-activated protein kinase catalytic subunit alpha-2-like [K07198; EC 2.7.11.31]
* 121331286: actin related protein 2/3 complex, subunit 1A/1B [K05757]

Compounds on the reference map, across all species:
Calcium cation

This pathway is Tight junction - Polyodon spathula (Mississippi paddlefish).
KEGG pathway pspa04530
Class: Cellular Processes > Cellular community - eukaryotes

Tight junctions (TJs) are essential for establishing a selectively permeable barrier to diffusion through the paracellular space between neighboring cells. TJs are composed of at least three types of transmembrane protein -occludin, claudin and junctional adhesion molecules (JAMs)- and a cytoplasmic 'plaque' consisting of many different proteins that form large complexes. These are proposed to be involved in junction assembly, barrier regulation, cell polarity, gene transcription, and other pathways.

Related pathways:
* Adherens junction; Regulation of actin cytoskeleton
